Biosynthesis of vancomycin group antibiotics - Alkalimarinus alittae
KEGG pathway alkm01055
Organism: Alkalimarinus alittae (Prokaryotes > Bacteria > other Gammaproteobacteria > Alkalimarinus)
Genes are placed on KEGG's reference pathway by orthology. The organism may not use every step.
Class: Metabolism > Metabolism of terpenoids and polyketides

Reactions
  dTDP-glucose => dTDP-4-oxo-6-deoxy-D-glucose. dTDP-glucose <=> dTDP-4-oxo-6-deoxy-D-glucose + H2O (R06513, EC 4.2.1.46). Catalysed by dTDP-glucose 4,6-dehydratase: rfbB (NKI27_13840).
  (S)-4-Hydroxymandelate => 4-Hydroxyphenylglyoxylate. (S)-4-Hydroxymandelate + Oxygen <=> 4-Hydroxyphenylglyoxylate + Hydrogen peroxide (R06633, EC 1.1.3.46). Catalysed by 4-hydroxymandelate oxidase: NKI27_10730.
